MapMan bin: RNA biosynthesis > DNA-dependent RNA polymerase (Pol) complexes > Pol II catalytic components > subunit 2
Species: Brassica oleracea
Database: MapMan bin assignment (PLAZA 5.0)
Identifier: 15.1.2.2
Parent bin: RNA biosynthesis > DNA-dependent RNA polymerase (Pol) complexes > Pol II catalytic components

Genes assigned to this bin (6):
- BolC3t20648H
- BolC1t01523H
- BolC4t21829H
- BolC3t20588H
- BolC4t21826H
- BolC7t45632H
